Organism: Erigeron canadensis
Source: MapMan bin assignment (PLAZA 5.0)

Purine transporter (5):
ECA232G2983, ECA238G3566, ECA236G3609, ECA247G3306, ECA238G2754

Transporter (13):
ECA236G0328, ECA232G1608, ECA234G0052, ECA234G2823, ECA247G3514, ECA232G4011, ECA246G2702, ECA233G3547, ECA238G4318, ECA238G3568, ECA236G1764, ECA246G3240, ECA232G1575

MapMan bin: Solute transport > carrier-mediated transport > APC superfamily > NCS-2 family
Identifier: 24.2.3.3
Parent bin: Solute transport > carrier-mediated transport > APC superfamily
Child terms with annotated genes: Solute transport > carrier-mediated transport > APC superfamily > NCS-2 family > purine transporter (AZG) (5); Solute transport > carrier-mediated transport > APC superfamily > NCS-2 family > solute transporter (NAT) (13)
